Glycine biosynthesis in Caballeronia temeraria

Class: Amino-acid biosynthesis. Proteins placed by automatic annotation (unreviewed entries).

Sub-pathway: glycine from L-serine
Step 1 of 1: glycine hydroxymethyltransferase (EC 2.1.2.1). Genes: glyA (AWB76_01030, A0A157ZPR7), glyA (AWB76_03903, A0A158B9T5), glyA (AWB76_05105, A0A158C4D8)
  (6R)-5,10-methylene-5,6,7,8-tetrahydrofolate + glycine + H2O = (6S)-5,6,7,8-tetrahydrofolate + L-serine [RHEA:15481]
